Organism: Helicobacter ailurogastricus. Proteins placed by automatic annotation (unreviewed entries).

Sub-pathway: 3-deoxy-D-manno-octulosonate from D-ribulose 5-phosphate
Step 2 of 3: 3-deoxy-8-phosphooctulonate synthase (EC 2.5.1.55). Genes: kdsA (HAL011_00780, A0A0K2X3J9)
  D-arabinose 5-phosphate + phosphoenolpyruvate + H2O = 3-deoxy-alpha-D-manno-2-octulosonate-8-phosphate + phosphate [RHEA:14053]

Pathway: 3-deoxy-D-manno-octulosonate biosynthesis (carbohydrate biosynthesis) in Helicobacter ailurogastricus.
